Arabinogalactan biosynthesis - Mycobacterium - Nocardioides renjunii
KEGG pathway nrn00572
Organism: Nocardioides renjunii (Prokaryotes > Bacteria > Actinomycetota > Nocardioides)
The steps and any description are KEGG's general ones. This genome's genes are matched to them by orthology.
Only part of this genome's gene assignments is listed here.
Class: Metabolism > Glycan biosynthesis and metabolism

Just like lipoarabinomannan (map00571), arabinogalactan (AG) is a major heteropolysaccharide found on the mycobacterium cell wall. AG consists of a linear galactan chain of galactofuranosyl (Galf) residues covalently connected to peptidoglycan (PG), with branches of three similar arabinan chains comprising arabinofuranosyl (Araf) residues. The non-reducing ends of arabinans are often covalently attached to the long fatty acids of mycolic acids. Thus, the covalently linked network of PG and mycolylated AG, termed the mycolyl-arabinogalactan-peptidoglycan (mAGP) complex, forms an exceptionally robust cell wall and provides a permeability barrier to antibiotics.

## Reactions
* Glycolipid 4 => Glycolipid 5. UDP-alpha-D-galactofuranose + Glycolipid 4 <=> UDP + Glycolipid 5 (R12080, EC 2.4.1.288). Catalysed by galactofuranosylgalactofuranosylrhamnosyl-N-acetylglucosaminyl-diphospho-decaprenol beta-1,5/1,6-galactofuranosyltransferase: SHK17_05385.
